Murein Recycling in Cesiribacter andamanensis AMV16
Subsystem of EMBL GEMs Cesiribacter andamanensis AMV16, a genome-scale metabolic model of Cesiribacter andamanensis AMV16. It holds 29 reactions and 15 genes.
The model file names no subsystems; reactions are grouped by the subsystem or pathway that their identifiers have in BiGG, VMH, KEGG or MetaCyc, so a group may be only a fragment of its pathway.

reaction | equation | compartment | EC | gene rule | PMID
MDDEP4pp: Murein D,D-endopeptidase (murein4px4px4p) (periplasm) | H2O + Three disacharide linked murein units (tetrapeptide crosslinked tetrapeptide (A2pm->D-ala) & tetrapeptide corsslinked tetrapeptide (A2pm->D-ala)) (middle of chain) -> Three disacharide linked murein units (tetrapeptide crosslinked tetrapeptide (A2pm->D-ala), one uncrosslinked tetrapaptide) (middle of chain) | periplasm | - | - | -
MLTGY4pp: Murein lytic transglycosylase (murein4px4p4p) (periplasm) | Three disacharide linked murein units (tetrapeptide crosslinked tetrapeptide (A2pm->D-ala), one uncrosslinked tetrapaptide) (middle of chain) -> N-Acetyl-D-glucosamine(anhydrous)N-Acetylmuramyl-tetrapeptide + Two disacharide linked murein units, tetrapeptide corsslinked tetrapeptide (A2pm->D-ala) (middle of chain) | periplasm | - | WP_009193710.1 or WP_009196658.1 | -
AGM4PApp: N-Acetyl-D-glucosamine(anhydrous)N-Acetylmuramyl-tetrapeptide amidase (periplasm) | N-Acetyl-D-glucosamine(anhydrous)N-Acetylmuramyl-tetrapeptide + H2O -> L-alanine-D-glutamate-meso-2,6-diaminoheptanedioate-D-alanine + N-Acetyl-D-glucosamine(anhydrous)N-Acetylmuramic acid | periplasm | - | WP_040397036.1 | -
4PCPpp: Tetrapeptide L,D-carboxypeptidase (periplasm) | L-alanine-D-glutamate-meso-2,6-diaminoheptanedioate-D-alanine + H2O -> L-alanine-D-glutamate-meso-2,6-diaminoheptanedioate + D-Alanine | periplasm | - | - | -
3PEPTabcpp: Tripeptide (LalaDgluMdap) transport via ABC system (periplasm) | ATP [cytosol] + H2O [cytosol] + L-alanine-D-glutamate-meso-2,6-diaminoheptanedioate [periplasm] -> L-alanine-D-glutamate-meso-2,6-diaminoheptanedioate [cytosol] + ADP [cytosol] + H+ [cytosol] + Phosphate [cytosol] | several | - | - | -
UM3PL: UDP-N-acetylmuramate:L-alanyl-gamma-D-glutamyl-meso-diaminopimelate ligase | L-alanine-D-glutamate-meso-2,6-diaminoheptanedioate + ATP + UDP-N-acetylmuramate -> ADP + H+ + Phosphate + UDP-N-acetylmuramoyl-L-alanyl-D-gamma-glutamyl-meso-2,6-diaminopimelate | cytosol | - | WP_009197322.1 | -
AGMt2pp: GlcNAc-anhMurNAc transport in via proton symport (periplasm) | N-Acetyl-D-glucosamine(anhydrous)N-Acetylmuramic acid [periplasm] + H+ [periplasm] -> N-Acetyl-D-glucosamine(anhydrous)N-Acetylmuramic acid [cytosol] + H+ [cytosol] | several | - | - | -
AGMH: N-Acetyl-D-glucosamine(anhydrous)N-Acetylmuramyl beta -1,4-N-acetylglucosaminidase | N-Acetyl-D-glucosamine(anhydrous)N-Acetylmuramic acid + H2O -> N-Acetyl-D-glucosamine + 1,6-anhydrous-N-Acetylmuramate | cytosol | - | WP_009196981.1 | -
ACGAMK: N-acetylglucosamine kinase | N-Acetyl-D-glucosamine + ATP -> N-Acetyl-D-glucosamine 6-phosphate + ADP + H+ | cytosol | 2.7.1.59 | - | -
ANHMK: 1,6-anhydrous-N-Acetylmuramate kinase | 1,6-anhydrous-N-Acetylmuramate + ATP + H2O -> N-acetylmuramate 6-phosphate + ADP + H+ | cytosol | - | WP_009194475.1 | -
AGM4Pt2pp: GlcNAc-anhMurNAc tetrapeptide transport in via proton symport (periplasm) | N-Acetyl-D-glucosamine(anhydrous)N-Acetylmuramyl-tetrapeptide [periplasm] + H+ [periplasm] -> N-Acetyl-D-glucosamine(anhydrous)N-Acetylmuramyl-tetrapeptide [cytosol] + H+ [cytosol] | several | - | - | -
AGM4PA: N-Acetyl-D-glucosamine(anhydrous)N-Acetylmuramyl-tetrapeptide amidase | N-Acetyl-D-glucosamine(anhydrous)N-Acetylmuramyl-tetrapeptide + H2O -> L-alanine-D-glutamate-meso-2,6-diaminoheptanedioate-D-alanine + N-Acetyl-D-glucosamine(anhydrous)N-Acetylmuramic acid | cytosol | - | WP_040397036.1 | -
4PCP: Tetrapeptide L,D-carboxypeptidase | L-alanine-D-glutamate-meso-2,6-diaminoheptanedioate-D-alanine + H2O -> L-alanine-D-glutamate-meso-2,6-diaminoheptanedioate + D-Alanine | cytosol | - | WP_009194481.1 | -
UM4PL: UDP-N-acetylmuramate:L-alanyl-gamma-D-glutamyl-meso-diaminopimelate-D-alanine ligase | L-alanine-D-glutamate-meso-2,6-diaminoheptanedioate-D-alanine + ATP + UDP-N-acetylmuramate -> ADP + H+ + Phosphate + UDP-N-acetylmuramoyl-L-alanyl-D-gamma-glutamyl-meso-2,6-diaminopimelate-D-alanine | cytosol | - | WP_009197322.1 | -
UM4PCP: UDP-N-acetylmuramoyl-L-alanyl-D-gamma-glutamyl-meso-2,6-diaminopimelate-D-alanine L,D-carboxypeptidase | H2O + UDP-N-acetylmuramoyl-L-alanyl-D-gamma-glutamyl-meso-2,6-diaminopimelate-D-alanine -> D-Alanine + UDP-N-acetylmuramoyl-L-alanyl-D-gamma-glutamyl-meso-2,6-diaminopimelate | cytosol | - | WP_009194481.1 | -
AGM4PCP: N-Acetyl-D-glucosamine(anhydrous)N-Acetylmuramyl-tetrapeptide L,D-carboxypeptidase | N-Acetyl-D-glucosamine(anhydrous)N-Acetylmuramyl-tetrapeptide + H2O -> D-Alanine + N-Acetyl-D-glucosamine(anhydrous)N-Acetylmuramyl-tripeptide | cytosol | - | WP_009194481.1 | -
AGM3PA: N-Acetyl-D-glucosamine(anhydrous)N-Acetylmuramyl-tripeptide amidase | N-Acetyl-D-glucosamine(anhydrous)N-Acetylmuramyl-tripeptide + H2O -> L-alanine-D-glutamate-meso-2,6-diaminoheptanedioate + N-Acetyl-D-glucosamine(anhydrous)N-Acetylmuramic acid | cytosol | - | WP_040397036.1 | -
AGM3PH: N-Acetyl-D-glucosamine(anhydrous)N-Acetylmuramyl-tripeptide beta -1,4-N-acetylglucosaminidase | N-Acetyl-D-glucosamine(anhydrous)N-Acetylmuramyl-tripeptide + H2O -> N-Acetyl-D-glucosamine + 1,6-anhydrous-N-Acetylmuramyl-tripeptide | cytosol | - | WP_009196981.1 | -
AM3PA: Anhydrous-N-Acetylmuramyl-tripeptide amidase | 1,6-anhydrous-N-Acetylmuramyl-tripeptide + H2O -> L-alanine-D-glutamate-meso-2,6-diaminoheptanedioate + 1,6-anhydrous-N-Acetylmuramate | cytosol | - | WP_040397036.1 | -
AGM4PH: N-Acetyl-D-glucosamine(anhydrous)N-Acetylmuramyl-tetrapeptide beta -1,4-N-acetylglucosaminidase | N-Acetyl-D-glucosamine(anhydrous)N-Acetylmuramyl-tetrapeptide + H2O -> N-Acetyl-D-glucosamine + 1,6-anhydrous-N-Acetylmuramyl-tetrapeptide | cytosol | - | WP_009196981.1 | -
AM4PA: Anhydrous-N-Acetylmuramyl-tetrapeptide amidase | 1,6-anhydrous-N-Acetylmuramyl-tetrapeptide + H2O -> L-alanine-D-glutamate-meso-2,6-diaminoheptanedioate-D-alanine + 1,6-anhydrous-N-Acetylmuramate | cytosol | - | WP_040397036.1 | -
AM4PCP: Anhydrous-N-Acetylmuramyl-tetrapeptide L,D-carboxypeptidase | 1,6-anhydrous-N-Acetylmuramyl-tetrapeptide + H2O -> D-Alanine + 1,6-anhydrous-N-Acetylmuramyl-tripeptide | cytosol | - | WP_009194481.1 | -
MDDEP1pp: Murein D,D-endopeptidase (murein4px4p) (periplasm) | H2O + Two disacharide linked murein units, tetrapeptide corsslinked tetrapeptide (A2pm->D-ala) (middle of chain) -> Two linked disacharide tetrapeptide murein units (uncrosslinked, middle of chain) | periplasm | - | - | -
MLTGY1pp: Murein lytic transglycosylase (murein4p4p) (periplasm) | Two linked disacharide tetrapeptide murein units (uncrosslinked, middle of chain) -> 2 N-Acetyl-D-glucosamine(anhydrous)N-Acetylmuramyl-tetrapeptide | periplasm | - | WP_009193710.1 or WP_009196658.1 | -
MLDEP1pp: Murein L,D-endopeptidase (murein3px3p) (periplasm) | H2O + Two disacharide linked murein units, tripeptide crosslinked tripeptide (A2pm->A2pm) (middle of chain) -> Two linked disacharide tripeptide murein units (uncrosslinked, middle of chain) | periplasm | - | WP_009193495.1 or WP_009195165.1 or WP_009195733.1 or WP_009196548.1 or WP_009196667.1 or WP_009196858.1 or WP_009196896.1 or WP_040395957.1 | -
MLTGY3pp: Murein lytic transglycosylase (murein3p3p) (periplasm) | Two linked disacharide tripeptide murein units (uncrosslinked, middle of chain) -> 2 N-Acetyl-D-glucosamine(anhydrous)N-Acetylmuramyl-tripeptide | periplasm | - | WP_009193710.1 or WP_009196658.1 | -
AGM3PApp: N-Acetyl-D-glucosamine(anhydrous)N-Acetylmuramyl-tripeptide amidase (periplasm) | N-Acetyl-D-glucosamine(anhydrous)N-Acetylmuramyl-tripeptide + H2O -> L-alanine-D-glutamate-meso-2,6-diaminoheptanedioate + N-Acetyl-D-glucosamine(anhydrous)N-Acetylmuramic acid | periplasm | - | WP_040397036.1 | -
MLDEP2pp: Murein L,D-endopeptidase (murein5px3p) (periplasm) | H2O + Two disacharide linked murein units, pentapeptide corsslinked tripeptide (A2pm->A2pm) (middle of chain) -> Two linked disacharide pentapeptide and tripeptide murein units (uncrosslinked, middle of chain) | periplasm | - | WP_009193495.1 or WP_009195165.1 or WP_009195733.1 or WP_009196548.1 or WP_009196667.1 or WP_009196858.1 or WP_009196896.1 or WP_040395957.1 | -
MLTGY2pp: Murein lytic transglycosylase (murein4p3p) (periplasm) | Two linked disacharide tetrapeptide and tripeptide murein units (uncrosslinked, middle of chain) -> N-Acetyl-D-glucosamine(anhydrous)N-Acetylmuramyl-tripeptide + N-Acetyl-D-glucosamine(anhydrous)N-Acetylmuramyl-tetrapeptide | periplasm | - | WP_009193710.1 or WP_009196658.1 | -

Genes: WP_009194481.1, WP_040397036.1, WP_009196981.1, WP_009194475.1, WP_009193495.1, WP_009195165.1, WP_009195733.1, WP_009196548.1, WP_009196667.1, WP_009196858.1, WP_009196896.1, WP_040395957.1, WP_009193710.1, WP_009196658.1, WP_009197322.1